EMBL GEMs Brevundimonas vesicularis FDAARGOS 289: PHAs Metabolism
Organism: Brevundimonas vesicularis FDAARGOS 289
14 reactions and 1 gene.
The model file names no subsystems; reactions are grouped by the subsystem or pathway that their identifiers have in BiGG, VMH, KEGG or MetaCyc, so a group may be only a fragment of its pathway.

1. DPHAPC100
   CoA + C10:0-Medium-chain length Polyhydroxyalkanoate. → (R)-Hydroxydecanoyl-CoA + Medium-chain length Polyhydroxyalkanoate growing.  (cytosol)

2. PHAPC100
   (R)-Hydroxydecanoyl-CoA + Medium-chain length Polyhydroxyalkanoate growing. → CoA + C10:0-Medium-chain length Polyhydroxyalkanoate.  (cytosol)
   Genes: phaC [WP_088582954_1]

3. PHAPC120
   (R)-3-Hydroxydodecanoyl-CoA + Medium-chain length Polyhydroxyalkanoate growing. → CoA + C12:0-Medium-chain length Polyhydroxyalkanoate.  (cytosol)
   Genes: phaC [WP_088582954_1]

4. DPHAPC120
   CoA + C12:0-Medium-chain length Polyhydroxyalkanoate. → (R)-3-Hydroxydodecanoyl-CoA + Medium-chain length Polyhydroxyalkanoate growing.  (cytosol)

5. PHAPC121
   (R)-Hydroxydodecanoyl-5-en-CoA + Medium-chain length Polyhydroxyalkanoate growing. → CoA + C12:1-Medium-chain length Polyhydroxyalkanoate.  (cytosol)
   Genes: phaC [WP_088582954_1]

6. DPHAPC121
   CoA + C12:1-Medium-chain length Polyhydroxyalkanoate. → (R)-Hydroxydodecanoyl-5-en-CoA + Medium-chain length Polyhydroxyalkanoate growing.  (cytosol)

7. PHAPC140
   (R)-3-hydroxytetradecanoyl-coa + Medium-chain length Polyhydroxyalkanoate growing. → CoA + C14:0-Medium-chain length Polyhydroxyalkanoate.  (cytosol)
   Genes: phaC [WP_088582954_1]

8. DPHAPC140
   CoA + C14:0-Medium-chain length Polyhydroxyalkanoate. → (R)-3-hydroxytetradecanoyl-coa + Medium-chain length Polyhydroxyalkanoate growing.  (cytosol)

9. PHAPC141
   (R)-3-hydroxy-cis-myristol-7-eoyl-CoA + Medium-chain length Polyhydroxyalkanoate growing. → CoA + C14:1-Medium-chain length Polyhydroxyalkanoate.  (cytosol)
   Genes: phaC [WP_088582954_1]

10. DPHAPC141
   CoA + C14:1-Medium-chain length Polyhydroxyalkanoate. → (R)-3-hydroxy-cis-myristol-7-eoyl-CoA + Medium-chain length Polyhydroxyalkanoate growing.  (cytosol)

11. PHAPC60
   (R)-Hydroxyhexanoyl-CoA + Medium-chain length Polyhydroxyalkanoate growing. → CoA + C6:0-Medium-chain length Polyhydroxyalkanoate  (cytosol)
   Genes: phaC [WP_088582954_1]

12. DPHAPC60
   CoA + C6:0-Medium-chain length Polyhydroxyalkanoate → (R)-Hydroxyhexanoyl-CoA + Medium-chain length Polyhydroxyalkanoate growing.  (cytosol)

13. PHAPC80
   (R)-Hydroxyoctanoyl-CoA + Medium-chain length Polyhydroxyalkanoate growing. → CoA + C8:0-Medium-chain length Polyhydroxyalkanoate.  (cytosol)
   Genes: phaC [WP_088582954_1]

14. DPHAPC80
   CoA + C8:0-Medium-chain length Polyhydroxyalkanoate. → (R)-Hydroxyoctanoyl-CoA + Medium-chain length Polyhydroxyalkanoate growing.  (cytosol)